L-arginine degradation via AST pathway in Tatumella ptyseos ATCC 33301

Class: Amino-acid degradation. Proteins placed by automatic annotation (unreviewed entries).

Sub-pathway: L-glutamate and succinate from L-arginine
Step 2 of 5: N-succinylarginine dihydrolase (EC 3.5.3.23). Genes: astB (GTPT_2413, A0A085JDV6)
  N(2)-succinyl-L-arginine + 2 H2O + 2 H(+) = N(2)-succinyl-L-ornithine + 2 NH4(+) + CO2 [RHEA:19533]
Step 4 of 5: succinylglutamate-semialdehyde dehydrogenase (EC 1.2.1.71). Genes: astD (GTPT_2414, A0A085JDV7)
  N-succinyl-L-glutamate 5-semialdehyde + NAD(+) + H2O = N-succinyl-L-glutamate + NADH + 2 H(+) [RHEA:10812]
Step 5 of 5: succinylglutamate desuccinylase (EC 3.5.1.96). Genes: astE (GTPT_2412, A0A085JDV5)
  N-succinyl-L-glutamate + H2O = L-glutamate + succinate [RHEA:15169]
